Proline biosynthesis in Clostridium acetobutylicum ATCC 824

Genome GCF_000008765.1 (Clostridia); 3 of 4 orthologous groups present.

- ProB, Glutamate 5-kinase (COG0263; EC 2.7.2.11): CA_RS16750 (WP_010966527.1, 267 aa)
- ProA, Gamma-glutamyl phosphate reductase (COG0014; EC 1.2.1.41): CA_RS16755 (WP_010966528.1, 418 aa)
- ProC, Pyrroline-5-carboxylate reductase (COG0345; EC 1.5.1.2): CA_RS16745 (WP_010966526.1, 270 aa)
Not found in this genome: OCDMu (COG2423)
